Protein lipoylation via exogenous pathway in Pichia kudriavzevii

Class: Protein modification. Proteins placed by automatic annotation (unreviewed entries).

Other members. Genes: C5L36_0E02700 (A0A2U9RBE4)
